Protein homeostasis > ubiquitin-proteasome system > ubiquitin-fold protein deconjugation > ubiquitin deconjugation > UCH deubiquitinase activities > deubiquitinase (UCH1/2)
Triticum aestivum, MapMan bin assignment (PLAZA 5.0)

Identifier: 19.2.3.1.3.1
Parent bin: Protein homeostasis > ubiquitin-proteasome system > ubiquitin-fold protein deconjugation > ubiquitin deconjugation > UCH deubiquitinase activities

Genes assigned to this bin (6):
- LOC123129070 (ubiquitin carboxyl-terminal hydrolase 2)
- LOC123132481 (ubiquitin carboxyl-terminal hydrolase 2)
- LOC123136552 (ubiquitin carboxyl-terminal hydrolase 2)
- LOC123139950 (ubiquitin carboxyl-terminal hydrolase 2)
- LOC123144058 (ubiquitin carboxyl-terminal hydrolase 2)
- LOC123146239 (ubiquitin carboxyl-terminal hydrolase 2-like)
